Biosynthesis of various plant secondary metabolites - Verrucomicrobium sp. GAS474
KEGG pathway veg00999
Organism: Verrucomicrobium sp. GAS474 (Prokaryotes > Bacteria > Verrucomicrobiota > Verrucomicrobium)
The steps and any description are KEGG's general ones. This genome's genes are matched to them by orthology.
Class: Metabolism > Biosynthesis of other secondary metabolites

## Reactions
  L-Methionine => S-Adenosyl-L-methionine. Orthophosphate + Diphosphate + S-Adenosyl-L-methionine <=> ATP + L-Methionine + H2O (R00177, EC 2.5.1.6). Catalysed by S-adenosylmethionine synthetase: SAMN05444156_2786.
  cis-beta-D-Glucosyl-2-hydroxycinnamate => cis-2-Hydroxycinnamate. cis-beta-D-Glucosyl-2-hydroxycinnamate + H2O <=> cis-2-Hydroxycinnamate + D-Glucose (R04998, EC 3.2.1.21). Catalysed by beta-glucosidase: SAMN05444156_1718, SAMN05444156_2070; beta-glucosidase: SAMN05444156_0771, SAMN05444156_1006.
  3-Dehydroshikimate => 3,5-Dehydroshikimate. 3-Dehydroshikimate + NADP+ <=> 3,5-Dehydroshikimate + NADPH + H+ (R12885, EC 1.1.1.25). Catalysed by shikimate dehydrogenase: SAMN05444156_0888.
